L-threonine degradation via oxydo-reductase pathway in Idiomarina tyrosinivorans

Class: Amino-acid degradation. Proteins placed by automatic annotation (unreviewed entries).

Sub-pathway: glycine from L-threonine
Step 1 of 2: L-threonine 3-dehydrogenase (EC 1.1.1.103). Genes: tdh (CWI84_03375, A0A432ZTA3)
  L-threonine + NAD(+) = (2S)-2-amino-3-oxobutanoate + NADH + H(+) [RHEA:13161]
Step 2 of 2: glycine C-acetyltransferase (EC 2.3.1.29). Genes: kbl (CWI84_03380, A0A432ZTQ3)
  glycine + acetyl-CoA = (2S)-2-amino-3-oxobutanoate + CoA [RHEA:20736]
